Tetrahydrofolate interconversion in Arcobacter arenosus

Class: One-carbon metabolism. Proteins placed by automatic annotation (unreviewed entries).

Member: glycine hydroxymethyltransferase (EC 2.1.2.1). Genes: glyA (FDK22_01430, A0A5R8Y4V7)
  (6R)-5,10-methylene-5,6,7,8-tetrahydrofolate + glycine + H2O = (6S)-5,6,7,8-tetrahydrofolate + L-serine [RHEA:15481]
Member: methenyltetrahydrofolate cyclohydrolase (EC 3.5.4.9); methylenetetrahydrofolate dehydrogenase (NADP(+)) (EC 1.5.1.5). Genes: folD (FDK22_01515, A0A5R8Y3N2)
  (6R)-5,10-methenyltetrahydrofolate + H2O = (6R)-10-formyltetrahydrofolate + H(+) [RHEA:23700]
  (6R)-5,10-methylene-5,6,7,8-tetrahydrofolate + NADP(+) = (6R)-5,10-methenyltetrahydrofolate + NADPH [RHEA:22812]
Other members. Genes: FDK22_00315 (A0A5R8Y3Y3)
